# Nucleotide excision repair - Janibacter terrae
KEGG pathway jtr03420
Organism: Janibacter terrae (Prokaryotes > Bacteria > Actinomycetota > Janibacter)
The steps and any description are KEGG's general ones. This genome's genes are matched to them by orthology.
Only part of this genome's gene assignments is listed here.
Class: Genetic Information Processing > Replication and repair

Genes
  ligA (V3C34_07465): DNA ligase (NAD+) [K01972; EC 6.5.1.2]
  polA (V3C34_11615): DNA polymerase I [K02335; EC 2.7.7.7]
  pcrA (V3C34_15530): DNA helicase PcrA [K03657; EC 5.6.2.4]
  uvrA (V3C34_11460): excinuclease ABC subunit A [K03701]
  uvrB (V3C34_11495): excinuclease ABC subunit B [K03702]
  uvrC (V3C34_11425): excinuclease ABC subunit C [K03703]
  mfd (V3C34_15905): transcription-repair coupling factor (superfamily II helicase) [K03723; EC 5.6.2.4]
